# Propanoate metabolism - Varunaivibrio sulfuroxidans
KEGG pathway vsu00640
Organism: Varunaivibrio sulfuroxidans (Prokaryotes > Bacteria > Alphaproteobacteria > Varunaivibrio)
The steps and any description are KEGG's general ones. This genome's genes are matched to them by orthology.
Class: Metabolism > Carbohydrate metabolism

[Propanoyl-CoA metabolism, propanoyl-CoA => succinyl-CoA (module M00741, complete in this genome)]
1) Propanoyl-CoA => (S)-Methylmalonyl-CoA. ATP + Propanoyl-CoA + HCO3- <=> ADP + Orthophosphate + (S)-Methylmalonyl-CoA (R01859, EC 6.4.1.3). Catalysed by propionyl-CoA carboxylase alpha subunit: accC (P3M64_12900); propionyl-CoA carboxylase beta subunit: P3M64_12890.
2) (S)-Methylmalonyl-CoA <=> (R)-Methylmalonyl-CoA. (R)-Methylmalonyl-CoA <=> (S)-Methylmalonyl-CoA (R02765, EC 5.1.99.1). Catalysed by methylmalonyl-CoA/ethylmalonyl-CoA epimerase: mce (P3M64_03295).
3) (R)-Methylmalonyl-CoA <=> Succinyl-CoA (R00833, EC 5.4.99.2). Catalysed by methylmalonyl-CoA mutase: scpA (P3M64_07200).

[Further reactions]
* 3-Oxopropanoate => Acetyl-CoA. 3-Oxopropanoate + CoA + NAD+ <=> Acetyl-CoA + CO2 + NADH + H+ (R00705, EC 1.2.1.18, 1.2.1.27). Catalysed by malonate-semialdehyde dehydrogenase (acetylating) / methylmalonate-semialdehyde dehydrogenase: P3M64_00275.
* 3-Oxopropanoate => Acetyl-CoA. 3-Oxopropanoate + CoA + NADP+ <=> Acetyl-CoA + CO2 + NADPH + H+ (R00706, EC 1.2.1.18). Catalysed by malonate-semialdehyde dehydrogenase (acetylating) / methylmalonate-semialdehyde dehydrogenase: P3M64_00275.
* Propanoyl-CoA <=> Propionyladenylate. Propionyladenylate + CoA <=> AMP + Propanoyl-CoA (R00926, EC 6.2.1.1, 6.2.1.17). Catalysed by acetyl-CoA synthetase: acs (P3M64_09525); propionyl-CoA synthetase: P3M64_05515.
* Propionyladenylate <=> Propanoate. ATP + Propanoate <=> Diphosphate + Propionyladenylate (R01354, EC 6.2.1.1, 6.2.1.17). Catalysed by acetyl-CoA synthetase: acs; propionyl-CoA synthetase: P3M64_05515.
* Enzyme N6-(dihydrolipoyl)lysine => Enzyme N6-(lipoyl)lysine. Enzyme N6-(dihydrolipoyl)lysine + NAD+ <=> Enzyme N6-(lipoyl)lysine + NADH + H+ (R07618, EC 1.8.1.4). Catalysed by dihydrolipoyl dehydrogenase: lpdA (P3M64_11540), lpdA (P3M64_02985).
* Propenoyl-CoA => Propanoyl-CoA. Propanoyl-CoA + NADP+ <=> Propenoyl-CoA + NADPH + H+ (R00919, EC 1.3.1.-). Catalysed by acrylyl-CoA reductase (NADPH): P3M64_14020.
* 3-Oxopropanoate <=> beta-Alanine. L-Alanine + 3-Oxopropanoate <=> Pyruvate + beta-Alanine (R00907, EC 2.6.1.18). Catalysed by beta-alanine--pyruvate transaminase: P3M64_00250.
* Acetyl-CoA => Malonyl-CoA. ATP + Acetyl-CoA + HCO3- <=> ADP + Orthophosphate + Malonyl-CoA (R00742, EC 6.4.1.2). Catalysed by acetyl-CoA carboxylase, biotin carboxylase subunit: accC (P3M64_01780); acetyl-CoA carboxylase carboxyl transferase subunit alpha: P3M64_12030; acetyl-CoA carboxylase carboxyl transferase subunit beta: accD (P3M64_07400); acetyl-CoA carboxylase biotin carboxyl carrier protein: accB (P3M64_01785).
* Malonyl-CoA => Acetyl-CoA. Malonyl-CoA <=> Acetyl-CoA + CO2 (R00233, EC 4.1.1.9). Catalysed by malonyl-CoA decarboxylase: P3M64_03445.
* (S)-Methylmalonate semialdehyde => Propanoyl-CoA. (S)-Methylmalonate semialdehyde + CoA + NAD+ <=> Propanoyl-CoA + CO2 + NADH + H+ (R00935, EC 1.2.1.27). Catalysed by malonate-semialdehyde dehydrogenase (acetylating) / methylmalonate-semialdehyde dehydrogenase: P3M64_00275.
* Succinate <=> Succinyl-CoA. ATP + Succinate + CoA <=> ADP + Orthophosphate + Succinyl-CoA (R00405, EC 6.2.1.5). Catalysed by succinyl-CoA synthetase alpha subunit: sucD (P3M64_11525); succinyl-CoA synthetase beta subunit: sucC (P3M64_11520).

[Modules complete in this genome]
* Propanoyl-CoA metabolism, propanoyl-CoA => succinyl-CoA (M00741)
